Chromatin organisation > post-translational histone modification > histone lysine methylation > class-I histone methyltransferase activities > PRC2 histone methylation complex > associated protein factors > chromatin-silencing modulator (BLI)
Anthoceros agrestis, MapMan bin assignment (PLAZA 5.0)

Identifier: 12.3.3.2.1.2.3
Parent bin: Chromatin organisation > post-translational histone modification > histone lysine methylation > class-I histone methyltransferase activities > PRC2 histone methylation complex > associated protein factors

Genes assigned to this bin (2):
- AagrBONN_evm.TU.Sc2ySwM_344.5018
- AagrBONN_evm.TU.Sc2ySwM_362.1684
